Isopentenyl diphosphate biosynthesis via DXP pathway in Aureibacillus halotolerans

Class: Isoprenoid biosynthesis. Proteins placed by automatic annotation (unreviewed entries).

Sub-pathway: isopentenyl diphosphate from 1-deoxy-D-xylulose 5-phosphate
Step 1 of 6: 1-deoxy-D-xylulose-5-phosphate reductoisomerase (EC 1.1.1.267). Genes: dxr (EV213_11680, A0A4R6TT02)
  2-C-methyl-D-erythritol 4-phosphate + NADP(+) = 1-deoxy-D-xylulose 5-phosphate + NADPH + H(+) [RHEA:13717]
Step 2 of 6: 2-C-methyl-D-erythritol 4-phosphate cytidylyltransferase (EC 2.7.7.60). Genes: ispD (EV213_12310, A0A4R6TRN8)
  2-C-methyl-D-erythritol 4-phosphate + CTP + H(+) = 4-CDP-2-C-methyl-D-erythritol + diphosphate [RHEA:13429]
Step 3 of 6: 4-(cytidine 5'-diphospho)-2-C-methyl-D-erythritol kinase (EC 2.7.1.148). Genes: ispE (EV213_12539, A0A4R6TXK3)
  4-CDP-2-C-methyl-D-erythritol + ATP = 4-CDP-2-C-methyl-D-erythritol 2-phosphate + ADP + H(+) [RHEA:18437]
Step 4 of 6: 2-C-methyl-D-erythritol 2,4-cyclodiphosphate synthase (EC 4.6.1.12). Genes: ispF (EV213_12311, A0A4V3D4C9)
  4-CDP-2-C-methyl-D-erythritol 2-phosphate = 2-C-methyl-D-erythritol 2,4-cyclic diphosphate + CMP [RHEA:23864]
Step 5 of 6: (E)-4-hydroxy-3-methylbut-2-enyl-diphosphate synthase (flavodoxin) (EC 1.17.7.3). Genes: ispG (EV213_103297, A0A4R6U644)
  (2E)-4-hydroxy-3-methylbut-2-enyl diphosphate + oxidized [flavodoxin] + H2O + 2 H(+) = 2-C-methyl-D-erythritol 2,4-cyclic diphosphate + reduced [flavodoxin] [RHEA:43604]
Step 6 of 6: 4-hydroxy-3-methylbut-2-enyl diphosphate reductase (EC 1.17.7.4). Genes: ispH (EV213_103305, A0A4R6UA34)
  isopentenyl diphosphate + 2 oxidized [2Fe-2S]-[ferredoxin] + H2O = (2E)-4-hydroxy-3-methylbut-2-enyl diphosphate + 2 reduced [2Fe-2S]-[ferredoxin] + 2 H(+) [RHEA:24488]
  dimethylallyl diphosphate + 2 oxidized [2Fe-2S]-[ferredoxin] + H2O = (2E)-4-hydroxy-3-methylbut-2-enyl diphosphate + 2 reduced [2Fe-2S]-[ferredoxin] + 2 H(+) [RHEA:24825]
